Organism: Solanum tuberosum
Source: PotatoCyc table of 20230103 (computationally predicted pathway/genome database)

Reactions in order:
1. geranyl diphosphate + 7 3-methylbut-3-en-1-yl diphosphate => all-trans-nonaprenyl diphosphate + 7 diphosphate (EC 2.5.1.84)
   enzyme: solanesyl diphosphate synthase, encoded by Soltu.DM.07G023140

Genes (1): Soltu.DM.07G023140

Pathway name: nonaprenyl diphosphate biosynthesis I

Identifier: PWY-5805
Synonyms: solanesyl diphosphate biosynthesis; solanesyl pyrophosphate biosynthesis
Pathway class: All-trans Polyprenyl Diphosphate Biosynthesis
Part of: superpathway of plastoquinol biosynthesis
Linked pathways: all-trans-nonaprenyl diphosphate -> demethylmenaquinol-9 biosynthesis; all-trans-nonaprenyl diphosphate -> demethylmenaquinol-9 biosynthesis
Evidence in the reference record: experimental

Summary (from the reference record of this pathway):
Summary from MetaCyc: Isoprenoids are among the most diverse and widely distributed natural compounds. They include both essential products (sterols, quinones, prenylated proteins, chlorophylls) and secondary metabolites (plant terpenoids and hormones) [PMID 15024605]. In this pathway geranyl diphosphate and multiple units of isopentenyl diphosphate (IPP) undergo a series of polymerizations to form a polyisoprenoid chain of nine units, known as all-trans-nonaprenyl diphosphate or solanesyl diphosphate. The sequential addition of isoprenyl units to geranyl diphosphate is performed by polyprenyl diphosphate synthase enzymes such as the Rhodobacter capsulatus enzyme solanesyl diphosphate synthase. Isoprenoid units are added to a maximal length that is determined by the specific enzyme. Most organisms generate polyprenyl chains of predominantly one length. Once completed, the polyprenyl chain is incorporated into other molecules, such as quinones. On the other hand, the enzyme that attaches the polyprenyl chain to the quinone precursor molecule does not have a preference towards a particular length. Thus, the length of the polyprenyl chain in the mature quinone molecule is determined by the predominant polyprenyl diphosphate synthase enzyme of the organism. Quinones with nine isoprenyl units in the side chains are very common. They are the predominant form of plastoquinones, found in green plants and cyanobacteria, and are the major quinones in some large Gram-negative and Gram-positive genera, including the Pseudomonads and the Streptococci. For a review detailing the distribution of polyprenyl chain length in different bacteria, see [PMID 7022156]. Nine-isoprenyl quinones are also found in many animals, including the rat.
